# Sphingolipid metabolism - Vibrio atlanticus
KEGG pathway vsp00600
Organism: Vibrio atlanticus (Prokaryotes > Bacteria > other Gammaproteobacteria > Vibrio)
Projected from a reference pathway through KEGG orthologs, so not all of it need apply to this organism.
Class: Metabolism > Lipid metabolism

Reactions:
Sulfatide => Galactosylceramide. Sulfatide + H2O <=> Galactosylceramide + Sulfate (R04856, EC 3.1.6.1). Catalysed by arylsulfatase: VS_1639, VS_II0879, VS_II0880.
Glucosylceramide => N-Acylsphingosine. Glucosylceramide + H2O <=> D-Glucose + N-Acylsphingosine (R01498, EC 3.2.1.45). Catalysed by non-lysosomal glucosylceramidase: VS_II1384.
Gangliotriaosylceramide-II3 sulfate => Lactosylceramide sulfate. Gangliotriaosylceramide-II3 sulfate + H2O <=> Lactosylceramide sulfate + N-Acetyl-D-galactosamine (R12963, EC 3.2.1.52). Catalysed by hexosaminidase: VS_0765, VS_2513, VS_II0041.
Globoside => alpha-D-Galactosyl-(1->4)-beta-D-galactosyl-(1->4)-beta-D-glucosyl-(1<->1)-ceramide. alpha-D-Galactosyl-(1->4)-beta-D-galactosyl-(1->4)-beta-D-glucosyl-(1<->1)-ceramide + N-Acetyl-D-galactosamine <=> Globoside + H2O (R04184, EC 3.2.1.52). Catalysed by hexosaminidase: VS_0765, VS_2513, VS_II0041.
N-Acetyl-D-galactosaminyl-(N-acetylneuraminyl)-D-galactosyl-D-glucosylceramide => GM3. N-Acetyl-D-galactosaminyl-(N-acetylneuraminyl)-D-galactosyl-D-glucosylceramide + H2O <=> GM3 + N-Acetyl-D-galactosamine (R04586, EC 3.2.1.52). Catalysed by hexosaminidase: VS_0765, VS_2513, VS_II0041.
GA2 => Lactosylceramide. GA2 + H2O <=> Lactosylceramide + N-Acetyl-D-galactosamine (R03492, EC 3.2.1.52). Catalysed by hexosaminidase: VS_0765, VS_2513, VS_II0041.
D-Glucosylsphingosine => Sphingosine. D-Glucosylsphingosine + H2O <=> D-Glucose + Sphingosine (R13178, EC 3.2.1.45). Catalysed by non-lysosomal glucosylceramidase: VS_II1384.
